Organism: Seriola lalandi dorsalis. Proteins placed by automatic annotation (unreviewed entries).

Sub-pathway: glutaryl-CoA from L-lysine
Step 1 of 6: saccharopine dehydrogenase (NADP(+), L-lysine-forming) (EC 1.5.1.8); saccharopine dehydrogenase (NAD(+), L-glutamate-forming) (EC 1.5.1.9). Genes: ENSSLDG00000018255.1 (A0A3B4XXW4)
  L-saccharopine + NADP(+) + H2O = L-lysine + 2-oxoglutarate + NADPH + H(+) [RHEA:19373]
  L-saccharopine + NAD(+) + H2O = (S)-2-amino-6-oxohexanoate + L-glutamate + NADH + H(+) [RHEA:24520]

Not placed at a step:
Other members. Genes: ENSSLDG00000001417.1 (A0A3B4WBX7), ENSSLDG00000021344.1 (A0A3B4Y9P1)

Pathway: L-lysine degradation via saccharopine pathway (amino-acid degradation) in Seriola lalandi dorsalis.
